# Cell wall organisation > callose > callose synthase

Organism: Manihot esculenta
Source: MapMan bin assignment (MapMan store resource 540)

Genes assigned to this bin (12):
LOC110630162, manes.16g027400, LOC110609051, LOC110605207, LOC110628216, LOC110611097, LOC110624885, LOC110617464, manes.s000600, LOC110602143, LOC110602142, LOC110601624

Identifier: 21.7.1
Parent bin: Cell wall organisation > callose
